Pathway: Fructose and mannose metabolism - Aquabacterium olei
KEGG pathway aon00051
Organism: Aquabacterium olei (Prokaryotes > Bacteria > Betaproteobacteria > Aquabacterium)
Derived from the reference map by orthology, which does not show that the pathway is active here.
Class: Metabolism > Carbohydrate metabolism

GDP-Man biosynthesis, Fru-6P => GDP-Man (module M01000, complete in this genome)
(1) D-Fructose 6-phosphate <=> D-Mannose 6-phosphate. D-Mannose 6-phosphate <=> D-Fructose 6-phosphate (R00772, EC 5.3.1.8). Catalysed by mannose-1-phosphate guanylyltransferase / mannose-6-phosphate isomerase: DEH84_12430.
(2) D-Mannose 6-phosphate <=> D-Mannose 1-phosphate (R01818, EC 5.4.2.8). Catalysed by phosphomannomutase: DEH84_12115.
(3) D-Mannose 1-phosphate => GDP-mannose. GTP + D-Mannose 1-phosphate <=> Diphosphate + GDP-mannose (R00885, EC 2.7.7.13). Catalysed by mannose-1-phosphate guanylyltransferase: DEH84_14320, DEH84_14500; mannose-1-phosphate guanylyltransferase / mannose-6-phosphate isomerase: DEH84_12430.

GDP-L-Fuc biosynthesis, GDP-Man => GDP-L-Fuc (module M01016, complete in this genome)
(1) GDP-mannose => GDP-4-dehydro-6-deoxy-D-mannose. GDP-mannose <=> GDP-4-dehydro-6-deoxy-D-mannose + H2O (R00888, EC 4.2.1.47). Catalysed by GDPmannose 4,6-dehydratase: gmd (DEH84_14135), gmd (DEH84_14175).
(2) GDP-4-dehydro-6-deoxy-D-mannose => GDP-L-fucose. GDP-L-fucose + NADP+ <=> GDP-4-dehydro-6-deoxy-D-mannose + NADPH + H+ (R05692, EC 1.1.1.271). Catalysed by GDP-L-fucose synthase: DEH84_14160.

Further reactions
- D-Fructose => D-Fructose 6-phosphate. ATP + D-Fructose <=> ADP + D-Fructose 6-phosphate (R00760, EC 2.7.1.4). Catalysed by fructokinase: DEH84_07970.
- D-Fructose 1,6-bisphosphate => D-Fructose 6-phosphate. D-Fructose 1,6-bisphosphate + H2O <=> D-Fructose 6-phosphate + Orthophosphate (R00762, EC 3.1.3.11). Catalysed by fructose-1,6-bisphosphatase I / sedoheptulose-1,7-bisphosphatase: DEH84_11935; fructose-1,6-bisphosphatase I: DEH84_12065.
- D-Fructose 1,6-bisphosphate <=> D-Glyceraldehyde 3-phosphate. D-Fructose 1,6-bisphosphate <=> Glycerone phosphate + D-Glyceraldehyde 3-phosphate (R01068, EC 4.1.2.13). Catalysed by fructose-bisphosphate aldolase, class II: DEH84_01350.
- D-Glyceraldehyde 3-phosphate <=> Glycerone phosphate (R01015, EC 5.3.1.1). Catalysed by triosephosphate isomerase (TIM): DEH84_11245.
- D-Fructose 1-phosphate <=> Glycerone phosphate + D-Glyceraldehyde (R02568, EC 4.1.2.13). Catalysed by fructose-bisphosphate aldolase, class II: DEH84_01350.
- D-Mannose => D-Mannose 6-phosphate. Protein N(pi)-phospho-L-histidine + D-Mannose <=> Protein histidine + D-Mannose 6-phosphate (R02630, EC 2.7.1.191). Catalysed by mannose PTS system EIIA component: DEH84_14050.

Modules complete in this genome
- GDP-L-Fuc biosynthesis, GDP-Man => GDP-L-Fuc (M01016)
- GDP-Man biosynthesis, Fru-6P => GDP-Man (M01000)
